Glycolysis in Haloflavibacter putidus

Class: Carbohydrate degradation. Proteins placed by automatic annotation (unreviewed entries).

Sub-pathway: D-glyceraldehyde 3-phosphate and glycerone phosphate from D-glucose
Step 2 of 4: glucose-6-phosphate isomerase (EC 5.3.1.9). Genes: pgi (FKR84_02325, A0A507ZU81)
  alpha-D-glucose 6-phosphate = beta-D-fructose 6-phosphate [RHEA:11816]
Step 3 of 4: 6-phosphofructokinase (EC 2.7.1.11). Genes: pfkA (FKR84_02310, A0A507ZR27)
  beta-D-fructose 6-phosphate + ATP = beta-D-fructose 1,6-bisphosphate + ADP + H(+) [RHEA:16109]
Step 4 of 4: fructose-bisphosphate aldolase (EC 4.1.2.13). Genes: fbaA (FKR84_09435, A0A507ZS70)
  beta-D-fructose 1,6-bisphosphate = D-glyceraldehyde 3-phosphate + dihydroxyacetone phosphate [RHEA:14729]

Sub-pathway: D-glyceraldehyde 3-phosphate from glycerone phosphate
Step 1 of 1: triose-phosphate isomerase (EC 5.3.1.1). Genes: tpiA (FKR84_12895, A0A507ZIW6)
  D-glyceraldehyde 3-phosphate = dihydroxyacetone phosphate [RHEA:18585]

Sub-pathway: pyruvate from D-glyceraldehyde 3-phosphate
Step 2 of 5: phosphoglycerate kinase (EC 2.7.2.3). Genes: pgk (FKR84_01795, A0A507ZUV8)
  (2R)-3-phosphoglycerate + ATP = (2R)-3-phospho-glyceroyl phosphate + ADP [RHEA:14801]
Step 3 of 5: phosphoglycerate mutase (2,3-diphosphoglycerate-dependent) (EC 5.4.2.11); phosphoglycerate mutase (2,3-diphosphoglycerate-independent) (EC 5.4.2.12). Genes: gpmI (FKR84_09640, A0A507ZSB4)
  (2R)-2-phosphoglycerate = (2R)-3-phosphoglycerate [RHEA:15901]
Step 4 of 5: phosphopyruvate hydratase (EC 4.2.1.11). Genes: eno (FKR84_11735, A0A507ZCL3)
  (2R)-2-phosphoglycerate = phosphoenolpyruvate + H2O [RHEA:10164]
Step 5 of 5: pyruvate kinase (EC 2.7.1.40). Genes: pyk (FKR84_00925, A0A507ZVC8)
  pyruvate + ATP = phosphoenolpyruvate + ADP + H(+) [RHEA:18157]
